# Butanoate metabolism - Candidatus Reidiella endopervernicosa
KEGG pathway rev00650
Organism: Candidatus Reidiella endopervernicosa (Prokaryotes > Bacteria > other Gammaproteobacteria > Reidiella)
Derived from the reference map by orthology, which does not show that the pathway is active here.
Class: Metabolism > Carbohydrate metabolism

Reactions:
  Succinate semialdehyde => Succinate. Succinate semialdehyde + NAD+ + H2O <=> Succinate + NADH + H+ (R00713, EC 1.2.1.16). Catalysed by succinate-semialdehyde dehydrogenase / glutarate-semialdehyde dehydrogenase: HUE57_00620.
  Succinate semialdehyde => Succinate. Succinate semialdehyde + NADP+ + H2O <=> Succinate + NADPH + H+ (R00714, EC 1.2.1.16, 1.2.1.79). Catalysed by succinate-semialdehyde dehydrogenase / glutarate-semialdehyde dehydrogenase: HUE57_00620.
  Succinate <=> Fumarate. Quinone + Succinate <=> Hydroquinone + Fumarate (R02164, EC 1.3.5.1). Catalysed by succinate dehydrogenase flavoprotein subunit: sdhA (HUE57_12705); succinate dehydrogenase iron-sulfur subunit: HUE57_12700; succinate dehydrogenase cytochrome b subunit: sdhC (HUE57_12715); succinate dehydrogenase membrane anchor subunit: sdhD (HUE57_12710).
  Pyruvate => (S)-2-Acetolactate. (S)-2-Acetolactate + CO2 <=> 2 Pyruvate (R00226, EC 2.2.1.6). Catalysed by acetolactate synthase I/II/III large subunit: HUE57_00470, HUE57_15610; acetolactate synthase I/III small subunit: ilvN (HUE57_15605).
  Pyruvate => Acetyl-CoA. 2 Reduced ferredoxin + Acetyl-CoA + CO2 + 2 H+ <=> 2 Oxidized ferredoxin + Pyruvate + CoA (R01196, EC 1.2.7.1, 1.2.7.11). Catalysed by 2-oxoglutarate/2-oxoacid ferredoxin oxidoreductase subunit beta: HUE57_12105; pyruvate-ferredoxin/flavodoxin oxidoreductase: HUE57_12090, nifJ (HUE57_13140), nifJ (HUE57_15925).
